# Jcr4S01198.20 targets

Organism: Jatropha curcas
Source: PlantRegMap
Method: promoter scan with the factor's binding motif, no further support

Genes with the motif in their promoter (1499):
Jcr4S00002.130 Jcr4S00003.350 Jcr4S00005.110 Jcr4S00005.300 Jcr4S00005.310 Jcr4S00005.340 Jcr4S00006.250 Jcr4S00007.220 Jcr4S00007.230 Jcr4S00007.400 Jcr4S00008.320 Jcr4S00013.140 Jcr4S00024.90 Jcr4S00026.20 Jcr4S00027.210 Jcr4S00028.140 Jcr4S00028.150 Jcr4S00032.20 Jcr4S00034.230 Jcr4S00036.220 Jcr4S00038.220 Jcr4S00039.120 Jcr4S00039.70 Jcr4S00041.10 Jcr4S00046.10
Jcr4S00046.90 Jcr4S00050.150 Jcr4S00051.90 Jcr4S00055.90 Jcr4S00056.130 Jcr4S00057.180 Jcr4S00059.150 Jcr4S00059.160 Jcr4S00059.220 Jcr4S00059.70 Jcr4S00064.140 Jcr4S00072.30 Jcr4S00075.40 Jcr4S00096.210 Jcr4S00100.220 Jcr4S00103.120 Jcr4S00108.230 Jcr4S00108.60 Jcr4S00115.160 Jcr4S00119.50 Jcr4S00125.100 Jcr4S00126.160 Jcr4S00126.60 Jcr4S00135.180 Jcr4S00137.100
Jcr4S00137.90 Jcr4S00147.30 Jcr4S00148.70 Jcr4S00149.30 Jcr4S00150.220 Jcr4S00152.70 Jcr4S00153.20 Jcr4S00155.10 Jcr4S00155.100 Jcr4S00158.10 Jcr4S00158.270 Jcr4S00164.10 Jcr4S00164.20 Jcr4S00167.190 Jcr4S00170.40 Jcr4S00173.40 Jcr4S00174.100 Jcr4S00202.190 Jcr4S00205.150 Jcr4S00207.10 Jcr4S00208.150 Jcr4S00208.280 Jcr4S00209.160 Jcr4S00213.70 Jcr4S00219.20
Jcr4S00221.30 Jcr4S00226.40 Jcr4S00232.120 Jcr4S00235.110 Jcr4S00236.30 Jcr4S00236.70 Jcr4S00238.110 Jcr4S00239.80 Jcr4S00239.90 Jcr4S00243.20 Jcr4S00247.50 Jcr4S00260.20 Jcr4S00266.140 Jcr4S00267.20 Jcr4S00283.50 Jcr4S00290.120 Jcr4S00300.30 Jcr4S00300.40 Jcr4S00306.110 Jcr4S00307.30 Jcr4S00313.110 Jcr4S00329.40 Jcr4S00333.60 Jcr4S00345.140 Jcr4S00349.80
Jcr4S00352.70 Jcr4S00356.40 Jcr4S00366.30 Jcr4S00367.50 Jcr4S00375.100 Jcr4S00375.60 Jcr4S00379.40 Jcr4S00383.10 Jcr4S00385.130 Jcr4S00387.20 Jcr4S00388.20 Jcr4S00398.110 Jcr4S00402.50 Jcr4S00415.40 Jcr4S00425.150 Jcr4S00425.50 Jcr4S00435.60 Jcr4S00447.20 Jcr4S00464.10 Jcr4S00489.10 Jcr4S00520.50 Jcr4S00538.80 Jcr4S00562.10 Jcr4S00562.70 Jcr4S00578.20
Jcr4S00579.50 Jcr4S00582.70 Jcr4S00584.50 Jcr4S00591.10 Jcr4S00593.50 Jcr4S00594.10 Jcr4S00599.20 Jcr4S00604.40 Jcr4S00605.100 Jcr4S00605.40 Jcr4S00609.70 Jcr4S00609.80 Jcr4S00610.40 Jcr4S00613.10 Jcr4S00614.40 Jcr4S00616.110 Jcr4S00618.80 Jcr4S00629.120 Jcr4S00633.50 Jcr4S00635.20 Jcr4S00642.30 Jcr4S00648.40 Jcr4S00649.90 Jcr4S00655.110 Jcr4S00661.100
Jcr4S00661.60 Jcr4S00662.20 Jcr4S00666.60 Jcr4S00667.70 Jcr4S00674.80 Jcr4S00675.40 Jcr4S00675.50 Jcr4S00677.40 Jcr4S00677.50 Jcr4S00686.60 Jcr4S00689.10 Jcr4S00706.70 Jcr4S00730.100 Jcr4S00734.20 Jcr4S00736.10 Jcr4S00745.10 Jcr4S00770.40 Jcr4S00770.60 Jcr4S00770.90 Jcr4S00776.90 Jcr4S00783.20 Jcr4S00787.30 Jcr4S00811.40 Jcr4S00831.20 Jcr4S00831.30
Jcr4S00838.50 Jcr4S00856.60 Jcr4S00859.30 Jcr4S00863.70 Jcr4S00872.20 Jcr4S00880.20 Jcr4S00889.70 Jcr4S00891.50 Jcr4S00907.20 Jcr4S00909.20 Jcr4S00917.10 Jcr4S00922.80 Jcr4S00924.100 Jcr4S00937.110 Jcr4S00961.50 Jcr4S00982.30 Jcr4S00990.20 Jcr4S00995.20 Jcr4S01009.20 Jcr4S01017.40 Jcr4S01018.30 Jcr4S01022.30 Jcr4S01030.90 Jcr4S01045.20 Jcr4S01050.30
Jcr4S01077.10 Jcr4S01104.80 Jcr4S01112.10 Jcr4S01113.20 Jcr4S01115.20 Jcr4S01119.30 Jcr4S01120.30 Jcr4S01124.80 Jcr4S01129.20 Jcr4S01130.20 Jcr4S01134.30 Jcr4S01138.20 Jcr4S01151.40 Jcr4S01166.40 Jcr4S01196.20 Jcr4S01204.50 Jcr4S01215.170 Jcr4S01221.40 Jcr4S01224.10 Jcr4S01227.10 Jcr4S01231.30 Jcr4S01261.20 Jcr4S01269.70 Jcr4S01273.20 Jcr4S01273.50
Jcr4S01278.10 Jcr4S01286.80 Jcr4S01288.50 Jcr4S01308.40 Jcr4S01317.20 Jcr4S01323.30 Jcr4S01338.90 Jcr4S01340.50 Jcr4S01350.40 Jcr4S01352.30 Jcr4S01366.30 Jcr4S01376.40 Jcr4S01414.80 Jcr4S01416.70 Jcr4S01431.90 Jcr4S01504.20 Jcr4S01514.40 Jcr4S01514.50 Jcr4S01515.30 Jcr4S01529.40 Jcr4S01534.30 Jcr4S01535.30 Jcr4S01538.20 Jcr4S01547.20 Jcr4S01552.20
Jcr4S01554.80 Jcr4S01567.20 Jcr4S01567.80 Jcr4S01569.20 Jcr4S01572.10 Jcr4S01605.40 Jcr4S01605.50 Jcr4S01614.70 Jcr4S01618.10 Jcr4S01622.50 Jcr4S01624.50 Jcr4S01637.70 Jcr4S01649.40 Jcr4S01653.20 Jcr4S01663.10 Jcr4S01664.70 Jcr4S01668.20 Jcr4S01676.40 Jcr4S01680.60 Jcr4S01681.20 Jcr4S01682.10 Jcr4S01683.40 Jcr4S01690.40 Jcr4S01715.40 Jcr4S01716.20
Jcr4S01717.10 Jcr4S01732.100 Jcr4S01745.30 Jcr4S01761.30 Jcr4S01770.30 Jcr4S01778.50 Jcr4S01780.40 Jcr4S01783.20 Jcr4S01788.40 Jcr4S01796.30 Jcr4S01806.10 Jcr4S01808.80 Jcr4S01813.40 Jcr4S01816.20 Jcr4S01818.20 Jcr4S01845.40 Jcr4S01846.30 Jcr4S01850.30 Jcr4S01856.10 Jcr4S01866.10 Jcr4S01869.20 Jcr4S01876.60 Jcr4S01886.60 Jcr4S01892.50 Jcr4S01894.30
Jcr4S01902.20 Jcr4S01924.10 Jcr4S01932.20 Jcr4S01936.20 Jcr4S01936.30 Jcr4S01946.10 Jcr4S01960.40 Jcr4S01973.30 Jcr4S01985.70 Jcr4S01997.60 Jcr4S02015.50 Jcr4S02039.10 Jcr4S02068.30 Jcr4S02070.20 Jcr4S02083.20 Jcr4S02099.60 Jcr4S02104.20 Jcr4S02107.40 Jcr4S02110.70 Jcr4S02124.10 Jcr4S02128.20 Jcr4S02140.70 Jcr4S02140.80 Jcr4S02145.30 Jcr4S02151.30
Jcr4S02158.60 Jcr4S02158.70 Jcr4S02159.40 Jcr4S02210.10 Jcr4S02243.10 Jcr4S02268.10 Jcr4S02269.10 Jcr4S02275.50 Jcr4S02294.20 Jcr4S02300.50 Jcr4S02313.30 Jcr4S02338.100 Jcr4S02351.40 Jcr4S02352.30 Jcr4S02355.10 Jcr4S02384.20 Jcr4S02414.20 Jcr4S02466.40 Jcr4S02473.10 Jcr4S02484.20 Jcr4S02494.10 Jcr4S02498.40 Jcr4S02503.20 Jcr4S02508.10 Jcr4S02510.20
Jcr4S02521.30 Jcr4S02537.20 Jcr4S02540.40 Jcr4S02552.20 Jcr4S02561.40 Jcr4S02592.50 Jcr4S02614.20 Jcr4S02615.20 Jcr4S02643.30 Jcr4S02652.70 Jcr4S02655.50 Jcr4S02670.10 Jcr4S02673.10 Jcr4S02690.10 Jcr4S02720.30 Jcr4S02734.70 Jcr4S02742.10 Jcr4S02744.40 Jcr4S02748.10 Jcr4S02786.80 Jcr4S02791.40 Jcr4S02799.10 Jcr4S02799.20 Jcr4S02823.30 Jcr4S02826.30
Jcr4S02829.40 Jcr4S02833.50 Jcr4S02836.50 Jcr4S02838.50 Jcr4S02845.20 Jcr4S02862.20 Jcr4S02866.10 Jcr4S02872.10 Jcr4S02881.30 Jcr4S02887.20 Jcr4S02918.10 Jcr4S02938.30 Jcr4S02954.10 Jcr4S02954.20 Jcr4S02962.30 Jcr4S02986.60 Jcr4S03021.10 Jcr4S03040.20 Jcr4S03043.30 Jcr4S03063.20 Jcr4S03065.30 Jcr4S03094.20 Jcr4S03103.10 Jcr4S03115.10 Jcr4S03143.60
Jcr4S03152.20 Jcr4S03157.10 Jcr4S03166.20 Jcr4S03182.20 Jcr4S03184.30 Jcr4S03196.30 Jcr4S03224.10 Jcr4S03234.10 Jcr4S03245.10 Jcr4S03246.40 Jcr4S03291.20 Jcr4S03327.20 Jcr4S03343.30 Jcr4S03348.20 Jcr4S03348.30 Jcr4S03357.10 Jcr4S03358.20 Jcr4S03361.50 Jcr4S03363.50 Jcr4S03385.30 Jcr4S03388.40 Jcr4S03391.70 Jcr4S03400.30 Jcr4S03441.10 Jcr4S03453.30
Jcr4S03467.10 Jcr4S03473.10 Jcr4S03475.10 Jcr4S03484.10 Jcr4S03491.20 Jcr4S03494.10 Jcr4S03502.10 Jcr4S03519.60 Jcr4S03547.20 Jcr4S03565.40 Jcr4S03572.10 Jcr4S03599.20 Jcr4S03599.30 Jcr4S03608.30 Jcr4S03638.30 Jcr4S03646.30 Jcr4S03659.20 Jcr4S03659.60 Jcr4S03730.10 Jcr4S03738.20 Jcr4S03742.30 Jcr4S03762.50 Jcr4S03776.50 Jcr4S03782.20 Jcr4S03818.40
Jcr4S03841.20 Jcr4S03841.30 Jcr4S03847.50 Jcr4S03851.10 Jcr4S03854.30 Jcr4S03866.20 Jcr4S03872.20 Jcr4S03872.40 Jcr4S03874.50 Jcr4S03877.90 Jcr4S03882.20 Jcr4S03883.30 Jcr4S03895.20 Jcr4S03910.20 Jcr4S03914.20 Jcr4S03972.10 Jcr4S04009.10 Jcr4S04053.10 Jcr4S04093.20 Jcr4S04095.40 Jcr4S04128.20 Jcr4S04149.40 Jcr4S04149.50 Jcr4S04162.20 Jcr4S04196.30
Jcr4S04206.20 Jcr4S04213.20 Jcr4S04217.30 Jcr4S04234.20 Jcr4S04235.30 Jcr4S04240.30 Jcr4S04247.50 Jcr4S04252.20 Jcr4S04254.20 Jcr4S04255.50 Jcr4S04257.30 Jcr4S04273.20 Jcr4S04277.20 Jcr4S04285.20 Jcr4S04291.10 Jcr4S04323.10 Jcr4S04348.20 Jcr4S04362.40 Jcr4S04362.50 Jcr4S04386.20 Jcr4S04399.10 Jcr4S04410.40 Jcr4S04443.30 Jcr4S04466.10 Jcr4S04477.50
Jcr4S04487.10 Jcr4S04488.10 Jcr4S04563.20 Jcr4S04583.30 Jcr4S04603.20 Jcr4S04630.10 Jcr4S04656.30 Jcr4S04668.20 Jcr4S04724.10 Jcr4S04725.20 Jcr4S04727.30 Jcr4S04735.20 Jcr4S04739.40 Jcr4S04747.10 Jcr4S04755.10 Jcr4S04786.30 Jcr4S04792.10 Jcr4S04872.30 Jcr4S04879.30 Jcr4S04913.40 Jcr4S04933.50 Jcr4S04951.30 Jcr4S04971.30 Jcr4S04973.20 Jcr4S05003.30
Jcr4S05019.50 Jcr4S05024.10 Jcr4S05028.10 Jcr4S05032.10 Jcr4S05038.40 Jcr4S05047.30 Jcr4S05066.40 Jcr4S05070.60 Jcr4S05072.30 Jcr4S05078.10 Jcr4S05098.10 Jcr4S05103.20 Jcr4S05108.20 Jcr4S05114.30 Jcr4S05123.20 Jcr4S05209.20 Jcr4S05288.20 Jcr4S05300.10 Jcr4S05302.10 Jcr4S05360.10 Jcr4S05375.20 Jcr4S05411.20 Jcr4S05413.10 Jcr4S05414.20 Jcr4S05431.10
Jcr4S05431.20 Jcr4S05439.10 Jcr4S05442.40 Jcr4S05455.10 Jcr4S05458.30 Jcr4S05465.40 Jcr4S05479.10 Jcr4S05484.10 Jcr4S05490.20 Jcr4S05522.20 Jcr4S05528.30 Jcr4S05557.40 Jcr4S05566.40 Jcr4S05567.40 Jcr4S05593.20 Jcr4S05668.20 Jcr4S05759.10 Jcr4S05799.20 Jcr4S05826.10 Jcr4S05829.10 Jcr4S05833.10 Jcr4S05833.20 Jcr4S05837.30 Jcr4S05874.50 Jcr4S05969.20
Jcr4S05972.10 Jcr4S06034.40 Jcr4S06041.10 Jcr4S06045.20 Jcr4S06076.30 Jcr4S06088.20 Jcr4S06089.20 Jcr4S06110.20 Jcr4S06113.10 Jcr4S06128.20 Jcr4S06146.50 Jcr4S06147.10 Jcr4S06173.20 Jcr4S06185.40 Jcr4S06209.10 Jcr4S06221.10 Jcr4S06221.20 Jcr4S06228.40 Jcr4S06236.20 Jcr4S06248.20 Jcr4S06250.10 Jcr4S06250.20 Jcr4S06256.20 Jcr4S06260.10 Jcr4S06288.10
Jcr4S06300.20 Jcr4S06311.20 Jcr4S06315.50 Jcr4S06321.40 Jcr4S06351.20 Jcr4S06351.40 Jcr4S06351.50 Jcr4S06355.20 Jcr4S06363.30 Jcr4S06377.20 Jcr4S06378.30 Jcr4S06389.20 Jcr4S06393.60 Jcr4S06455.20 Jcr4S06455.30 Jcr4S06475.10 Jcr4S06535.20 Jcr4S06552.20 Jcr4S06596.20 Jcr4S06599.30 Jcr4S06616.20 Jcr4S06619.10 Jcr4S06658.30 Jcr4S06672.10 Jcr4S06753.20
Jcr4S06798.10 Jcr4S06804.10 Jcr4S06821.30 Jcr4S06822.10 Jcr4S06826.10 Jcr4S06836.50 Jcr4S06869.20 Jcr4S06872.10 Jcr4S06887.10 Jcr4S06898.80 Jcr4S06951.40 Jcr4S06965.10 Jcr4S06987.30 Jcr4S06990.40 Jcr4S07014.50 Jcr4S07079.20 Jcr4S07126.20 Jcr4S07164.10 Jcr4S07173.20 Jcr4S07191.30 Jcr4S07192.10 Jcr4S07212.30 Jcr4S07248.10 Jcr4S07260.20 Jcr4S07263.30
Jcr4S07264.30 Jcr4S07264.40 Jcr4S07265.20 Jcr4S07271.10 Jcr4S07278.60 Jcr4S07282.10 Jcr4S07285.30 Jcr4S07372.10 Jcr4S07379.20 Jcr4S07397.10 Jcr4S07441.50 Jcr4S07488.10 Jcr4S07504.10 Jcr4S07530.20 Jcr4S07545.10 Jcr4S07574.10 Jcr4S07600.10 Jcr4S07623.20 Jcr4S07647.30 Jcr4S07655.30 Jcr4S07672.20 Jcr4S07682.40 Jcr4S07701.30 Jcr4S07712.10 Jcr4S07744.20
Jcr4S07809.10 Jcr4S07852.20 Jcr4S07876.10 Jcr4S07935.20 Jcr4S07983.20 Jcr4S07994.20 Jcr4S08005.10 Jcr4S08005.20 Jcr4S08030.20 Jcr4S08052.20 Jcr4S08054.20 Jcr4S08113.30 Jcr4S08126.20 Jcr4S08133.20 Jcr4S08141.10 Jcr4S08143.10 Jcr4S08166.30 Jcr4S08175.20 Jcr4S08207.30 Jcr4S08218.20 Jcr4S08221.20 Jcr4S08221.30 Jcr4S08246.10 Jcr4S08260.10 Jcr4S08265.20
Jcr4S08271.10 Jcr4S08271.20 Jcr4S08273.10 Jcr4S08273.20 Jcr4S08275.50 Jcr4S08304.20 Jcr4S08327.30 Jcr4S08327.40 Jcr4S08338.50 Jcr4S08355.50 Jcr4S08357.30 Jcr4S08370.10 Jcr4S08370.20 Jcr4S08373.10 Jcr4S08464.10 Jcr4S08485.20 Jcr4S08550.20 Jcr4S08630.10 Jcr4S08648.30 Jcr4S08706.10 Jcr4S08732.10 Jcr4S08787.10 Jcr4S08787.20 Jcr4S08790.10 Jcr4S08799.20
Jcr4S08803.10 Jcr4S08861.10 Jcr4S08870.20 Jcr4S08923.10 Jcr4S08927.10 Jcr4S08931.20 Jcr4S08934.20 Jcr4S08963.10 Jcr4S08963.40 Jcr4S08998.20 Jcr4S09019.10 Jcr4S09110.10 Jcr4S09130.10 Jcr4S09154.20 Jcr4S09181.10 Jcr4S09198.30 Jcr4S09226.20 Jcr4S09279.30 Jcr4S09287.40 Jcr4S09296.10 Jcr4S09308.20 Jcr4S09316.10 Jcr4S09327.10 Jcr4S09333.20 Jcr4S09348.40
Jcr4S09348.50 Jcr4S09348.80 Jcr4S09352.50 Jcr4S09352.60 Jcr4S09373.20 Jcr4S09390.30 Jcr4S09397.10 Jcr4S09397.40 Jcr4S09431.20 Jcr4S09458.20 Jcr4S09473.20 Jcr4S09481.20 Jcr4S09487.10 Jcr4S09488.10 Jcr4S09490.40 Jcr4S09528.20 Jcr4S09586.20 Jcr4S09586.30 Jcr4S09599.20 Jcr4S09600.20 Jcr4S09622.20 Jcr4S09622.40 Jcr4S09644.10 Jcr4S09678.20 Jcr4S09686.50
Jcr4S09696.10 Jcr4S09703.40 Jcr4S09721.40 Jcr4S09734.20 Jcr4S09742.30 Jcr4S09750.20 Jcr4S09756.30 Jcr4S09759.10 Jcr4S09760.10 Jcr4S09766.20 Jcr4S09782.30 Jcr4S09792.10 Jcr4S09806.30 Jcr4S09806.50 Jcr4S09810.10 Jcr4S09810.20 Jcr4S09826.10 Jcr4S09855.10 Jcr4S09871.20 Jcr4S09873.40 Jcr4S09873.50 Jcr4S09876.20 Jcr4S09929.10 Jcr4S10051.20 Jcr4S10053.10
Jcr4S10069.10 Jcr4S10069.20 Jcr4S10077.10 Jcr4S10119.10 Jcr4S10156.10 Jcr4S10179.10 Jcr4S10179.20 Jcr4S10230.20 Jcr4S10256.20 Jcr4S10290.20 Jcr4S10310.10 Jcr4S10362.10 Jcr4S10431.10 Jcr4S10509.10 Jcr4S10509.40 Jcr4S10521.10 Jcr4S10618.10 Jcr4S10773.10 Jcr4S10776.10 Jcr4S10812.20 Jcr4S10905.10 Jcr4S10906.10 Jcr4S10910.20 Jcr4S10960.30 Jcr4S10981.30
Jcr4S10992.30 Jcr4S11008.20 Jcr4S11046.30 Jcr4S11055.80 Jcr4S11065.20 Jcr4S11078.10 Jcr4S11083.20 Jcr4S11093.40 Jcr4S11133.20 Jcr4S11147.30 Jcr4S11173.10 Jcr4S11176.20 Jcr4S11186.10 Jcr4S11201.20 Jcr4S11225.20 Jcr4S11257.20 Jcr4S11265.30 Jcr4S11288.10 Jcr4S11366.10 Jcr4S11374.10 Jcr4S11389.20 Jcr4S11410.20 Jcr4S11410.30 Jcr4S11449.10 Jcr4S11456.10
Jcr4S11458.10 Jcr4S11461.30 Jcr4S11474.20 Jcr4S11502.40 Jcr4S11548.20 Jcr4S11551.40 Jcr4S11585.10 Jcr4S11591.40 Jcr4S11600.20 Jcr4S11618.20 Jcr4S11622.10 Jcr4S11637.10 Jcr4S11719.20 Jcr4S11719.30 Jcr4S11738.10 Jcr4S11772.10 Jcr4S11811.10 Jcr4S11935.10 Jcr4S11982.30 Jcr4S12098.10 Jcr4S12122.10 Jcr4S12172.10 Jcr4S12180.10 Jcr4S12209.10 Jcr4S12250.20
Jcr4S12254.20 Jcr4S12339.20 Jcr4S12358.20 Jcr4S12427.20 Jcr4S12448.10 Jcr4S12465.10 Jcr4S12477.10 Jcr4S12554.30 Jcr4S12635.10 Jcr4S12651.10 Jcr4S12744.20 Jcr4S12750.20 Jcr4S12801.20 Jcr4S12820.20 Jcr4S12847.10 Jcr4S12884.10 Jcr4S12929.10 Jcr4S12939.10 Jcr4S12959.40 Jcr4S12966.10 Jcr4S12966.20 Jcr4S12971.10 Jcr4S12974.10 Jcr4S12978.20 Jcr4S12984.10
Jcr4S12990.10 Jcr4S12995.10 Jcr4S13000.10 Jcr4S13013.10 Jcr4S13025.10 Jcr4S13058.10 Jcr4S13064.10 Jcr4S13065.10 Jcr4S13079.10 Jcr4S13087.10 Jcr4S13108.10 Jcr4S13112.10 Jcr4S13113.30 Jcr4S13162.20 Jcr4S13171.10 Jcr4S13172.40 Jcr4S13172.50 Jcr4S13174.10 Jcr4S13179.20 Jcr4S13209.20 Jcr4S13215.30 Jcr4S13226.10 Jcr4S13232.20 Jcr4S13238.10 Jcr4S13252.10
Jcr4S13297.30 Jcr4S13312.20 Jcr4S13332.10 Jcr4S13356.20 Jcr4S13403.20 Jcr4S13438.10 Jcr4S13448.10 Jcr4S13492.10 Jcr4S13532.30 Jcr4S13532.50 Jcr4S13537.30 Jcr4S13643.30 Jcr4S13647.40 Jcr4S13647.60 Jcr4S13652.20 Jcr4S13688.10 Jcr4S13698.10 Jcr4S13698.30 Jcr4S13720.10 Jcr4S13749.10 Jcr4S13756.30 Jcr4S13760.20 Jcr4S13761.50 Jcr4S13767.20 Jcr4S13775.10
Jcr4S13778.30 Jcr4S13785.30 Jcr4S13793.10 Jcr4S13793.30 Jcr4S13810.20 Jcr4S13812.20 Jcr4S13825.10 Jcr4S13851.30 Jcr4S13859.10 Jcr4S13873.10 Jcr4S13879.10 Jcr4S13888.30 Jcr4S13891.10 Jcr4S13916.30 Jcr4S13927.10 Jcr4S13987.10 Jcr4S14128.10 Jcr4S14147.10 Jcr4S14174.20 Jcr4S14189.10 Jcr4S14196.10 Jcr4S14203.10 Jcr4S14208.10 Jcr4S14270.10 Jcr4S14279.10
Jcr4S14330.10 Jcr4S14337.10 Jcr4S14443.10 Jcr4S14449.10 Jcr4S14475.10 Jcr4S14479.10 Jcr4S14690.10 Jcr4S14702.10 Jcr4S14729.10 Jcr4S14809.10 Jcr4S14820.10 Jcr4S14859.20 Jcr4S14868.20 Jcr4S14903.10 Jcr4S14939.20 Jcr4S14962.10 Jcr4S14990.10 Jcr4S15036.10 Jcr4S15040.10 Jcr4S15048.10 Jcr4S15060.10 Jcr4S15065.10 Jcr4S15102.10 Jcr4S15110.10 Jcr4S15136.10
Jcr4S15147.10 Jcr4S15156.30 Jcr4S15212.20 Jcr4S15217.10 Jcr4S15269.10 Jcr4S15313.10 Jcr4S15354.30 Jcr4S15385.20 Jcr4S15473.10 Jcr4S15532.10 Jcr4S15621.10 Jcr4S15668.40 Jcr4S15690.20 Jcr4S15725.20 Jcr4S15746.20 Jcr4S15777.10 Jcr4S15788.10 Jcr4S15829.10 Jcr4S15880.30 Jcr4S15883.50 Jcr4S15884.10 Jcr4S15900.10 Jcr4S15905.20 Jcr4S15926.10 Jcr4S15928.20
Jcr4S15943.30 Jcr4S16011.10 Jcr4S16059.20 Jcr4S16062.20 Jcr4S16063.20 Jcr4S16080.20 Jcr4S16085.10 Jcr4S16086.30 Jcr4S16088.10 Jcr4S16099.30 Jcr4S16171.10 Jcr4S16198.10 Jcr4S16243.20 Jcr4S16278.30 Jcr4S16278.40 Jcr4S16294.30 Jcr4S16297.10 Jcr4S16358.10 Jcr4S16368.10 Jcr4S16376.10 Jcr4S16379.10 Jcr4S16405.10 Jcr4S16409.20 Jcr4S16426.30 Jcr4S16481.50
Jcr4S16488.20 Jcr4S16552.10 Jcr4S16568.20 Jcr4S16574.10 Jcr4S16580.10 Jcr4S16611.20 Jcr4S16618.20 Jcr4S16702.30 Jcr4S16706.40 Jcr4S16726.10 Jcr4S16726.20 Jcr4S16731.10 Jcr4S16731.20 Jcr4S16737.10 Jcr4S16743.10 Jcr4S16763.10 Jcr4S16794.20 Jcr4S16797.10 Jcr4S16817.30 Jcr4S16832.10 Jcr4S16845.20 Jcr4S16863.30 Jcr4S16878.20 Jcr4S16879.10 Jcr4S16881.20
Jcr4S16881.30 Jcr4S16926.20 Jcr4S16929.10 Jcr4S16968.20 Jcr4S16969.20 Jcr4S16975.20 Jcr4S16978.20 Jcr4S16994.20 Jcr4S16994.40 Jcr4S17014.20 Jcr4S17018.20 Jcr4S17027.10 Jcr4S17040.30 Jcr4S17047.10 Jcr4S17047.20 Jcr4S17053.10 Jcr4S17195.20 Jcr4S17335.10 Jcr4S17418.10 Jcr4S17541.10 Jcr4S17628.10 Jcr4S17693.10 Jcr4S17759.10 Jcr4S17864.10 Jcr4S18153.10
Jcr4S18191.10 Jcr4S18264.10 Jcr4S18402.30 Jcr4S18409.10 Jcr4S18464.10 Jcr4S18469.20 Jcr4S18519.10 Jcr4S18581.10 Jcr4S18635.10 Jcr4S18657.10 Jcr4S18671.20 Jcr4S18749.10 Jcr4S18804.10 Jcr4S18840.10 Jcr4S18854.10 Jcr4S19137.10 Jcr4S19156.10 Jcr4S19207.10 Jcr4S19257.20 Jcr4S19277.10 Jcr4S19357.10 Jcr4S19410.20 Jcr4S19485.10 Jcr4S19519.20 Jcr4S19575.10
Jcr4S19596.10 Jcr4S19645.20 Jcr4S19672.30 Jcr4S19766.10 Jcr4S19786.10 Jcr4S19791.20 Jcr4S19928.10 Jcr4S19960.10 Jcr4S19966.20 Jcr4S19967.10 Jcr4S19969.20 Jcr4S20078.10 Jcr4S20093.10 Jcr4S20098.30 Jcr4S20104.10 Jcr4S20135.20 Jcr4S20139.10 Jcr4S20158.20 Jcr4S20183.10 Jcr4S20191.20 Jcr4S20217.10 Jcr4S20223.20 Jcr4S20254.10 Jcr4S20263.20 Jcr4S20263.30
Jcr4S20278.10 Jcr4S20289.20 Jcr4S20309.10 Jcr4S20365.20 Jcr4S20376.10 Jcr4S20400.20 Jcr4S20403.10 Jcr4S20415.10 Jcr4S20415.20 Jcr4S20418.20 Jcr4S20475.20 Jcr4S20522.10 Jcr4S20525.10 Jcr4S20566.10 Jcr4S20575.10 Jcr4S20583.10 Jcr4S20635.20 Jcr4S20652.10 Jcr4S20733.10 Jcr4S20737.20 Jcr4S20746.10 Jcr4S20757.10 Jcr4S20769.20 Jcr4S20775.40 Jcr4S20789.20
Jcr4S20847.20 Jcr4S20880.10 Jcr4S20954.10 Jcr4S20986.10 Jcr4S20991.10 Jcr4S21021.20 Jcr4S21064.10 Jcr4S21167.10 Jcr4S21168.40 Jcr4S21190.10 Jcr4S21220.30 Jcr4S21244.20 Jcr4S21269.20 Jcr4S21271.10 Jcr4S21287.20 Jcr4S21304.10 Jcr4S21328.20 Jcr4S21330.30 Jcr4S21358.30 Jcr4S21358.40 Jcr4S21372.20 Jcr4S21376.20 Jcr4S21404.10 Jcr4S21443.10 Jcr4S21465.20
Jcr4S21476.20 Jcr4S21488.10 Jcr4S21508.20 Jcr4S21515.10 Jcr4S21556.30 Jcr4S21567.10 Jcr4S21567.30 Jcr4S21581.10 Jcr4S21583.10 Jcr4S21588.10 Jcr4S21589.10 Jcr4S21590.10 Jcr4S21599.10 Jcr4S21704.10 Jcr4S21798.10 Jcr4S21827.10 Jcr4S22109.10 Jcr4S22206.10 Jcr4S22402.10 Jcr4S22961.10 Jcr4S22984.10 Jcr4S23024.10 Jcr4S23320.10 Jcr4S23321.10 Jcr4S23363.10
Jcr4S23582.10 Jcr4S23586.10 Jcr4S23737.10 Jcr4S23954.10 Jcr4S24104.10 Jcr4S24174.10 Jcr4S24198.10 Jcr4S24415.10 Jcr4S24503.10 Jcr4S24514.10 Jcr4S24556.10 Jcr4S24571.10 Jcr4S24695.10 Jcr4S24719.20 Jcr4S24804.10 Jcr4S24988.10 Jcr4S25016.10 Jcr4S25114.10 Jcr4S25192.10 Jcr4S25204.10 Jcr4S25271.10 Jcr4S25277.10 Jcr4S25305.20 Jcr4S25331.10 Jcr4S25333.10
Jcr4S25404.10 Jcr4S25441.20 Jcr4S25603.10 Jcr4S25603.20 Jcr4S25652.10 Jcr4S25694.20 Jcr4S25708.10 Jcr4S25797.10 Jcr4S26055.10 Jcr4S26056.10 Jcr4S26066.20 Jcr4S26218.10 Jcr4S26248.10 Jcr4S26250.20 Jcr4S26316.10 Jcr4S26364.10 Jcr4S26381.20 Jcr4S26396.10 Jcr4S26405.10 Jcr4S26407.30 Jcr4S26439.10 Jcr4S26473.10 Jcr4S26494.10 Jcr4S26546.10 Jcr4S26565.40
Jcr4S26565.60 Jcr4S26582.20 Jcr4S26590.20 Jcr4S26598.10 Jcr4S26644.10 Jcr4S26653.20 Jcr4S26683.20 Jcr4S26704.60 Jcr4S26717.30 Jcr4S26767.10 Jcr4S26798.10 Jcr4S26821.10 Jcr4S26825.10 Jcr4S26845.20 Jcr4S26884.20 Jcr4S26910.20 Jcr4S26922.20 Jcr4S26937.40 Jcr4S26942.10 Jcr4S26953.10 Jcr4S26977.20 Jcr4S26984.20 Jcr4S26988.10 Jcr4S27026.20 Jcr4S27030.10
Jcr4S27083.10 Jcr4S27099.30 Jcr4S27130.20 Jcr4S27146.20 Jcr4S27172.20 Jcr4S27178.10 Jcr4S27223.10 Jcr4S27293.20 Jcr4S27392.20 Jcr4S27425.10 Jcr4S27448.10 Jcr4S27458.20 Jcr4S27460.10 Jcr4S27488.10 Jcr4S27492.10 Jcr4S27610.10 Jcr4S27627.10 Jcr4S27770.10 Jcr4S27815.10 Jcr4S27862.30 Jcr4S27875.10 Jcr4S27876.20 Jcr4S28018.10 Jcr4S28039.30 Jcr4S28161.10
Jcr4S28210.10 Jcr4S28260.20 Jcr4S28265.10 Jcr4S28321.20 Jcr4S28333.10 Jcr4S28341.30 Jcr4S28354.20 Jcr4S28378.10 Jcr4S28398.10 Jcr4S28413.10 Jcr4S28478.20 Jcr4S28496.10 Jcr4S28536.40 Jcr4S28574.10 Jcr4S28589.10 Jcr4S28652.20 Jcr4S28665.30 Jcr4U28802.10 Jcr4U28849.10 Jcr4U28881.30 Jcr4U28884.10 Jcr4U28897.10 Jcr4U28914.40 Jcr4U28922.50 Jcr4U28928.10
Jcr4U28932.20 Jcr4U28941.10 Jcr4U28941.20 Jcr4U28983.30 Jcr4U28984.10 Jcr4U29015.30 Jcr4U29019.10 Jcr4U29024.20 Jcr4U29029.20 Jcr4U29029.30 Jcr4U29031.30 Jcr4U29038.10 Jcr4U29053.30 Jcr4U29061.10 Jcr4U29076.10 Jcr4U29080.10 Jcr4U29086.10 Jcr4U29102.10 Jcr4U29105.10 Jcr4U29144.10 Jcr4U29202.10 Jcr4U29213.20 Jcr4U29222.10 Jcr4U29224.10 Jcr4U29224.20
Jcr4U29295.10 Jcr4U29353.30 Jcr4U29371.10 Jcr4U29405.10 Jcr4U29419.20 Jcr4U29433.30 Jcr4U29459.10 Jcr4U29476.10 Jcr4U29476.20 Jcr4U29495.10 Jcr4U29514.10 Jcr4U29532.10 Jcr4U29583.10 Jcr4U29648.10 Jcr4U29702.10 Jcr4U29707.10 Jcr4U29808.10 Jcr4U29829.10 Jcr4U29901.10 Jcr4U29921.30 Jcr4U29923.10 Jcr4U29935.20 Jcr4U29971.10 Jcr4U30000.10 Jcr4U30006.20
Jcr4U30318.10 Jcr4U30318.20 Jcr4U30318.30 Jcr4U30500.10 Jcr4U30507.10 Jcr4U30507.30 Jcr4U30610.10 Jcr4U30631.10 Jcr4U30642.10 Jcr4U30653.10 Jcr4U30655.20 Jcr4U30666.20 Jcr4U30733.10 Jcr4U30777.10 Jcr4U30801.30 Jcr4U30813.20 Jcr4U30916.20 Jcr4U30988.10 Jcr4U31036.20 Jcr4U31041.10 Jcr4U31048.10 Jcr4U31087.10 Jcr4U31138.30 Jcr4U31142.10 Jcr4U31206.20
Jcr4U31392.10 Jcr4U31401.10 Jcr4U31494.10 Jcr4U31498.10 Jcr4U31515.10 Jcr4U31526.10 Jcr4U31564.10 Jcr4U31618.20 Jcr4U31650.10 Jcr4U31678.10 Jcr4U31689.10 Jcr4U31736.20 Jcr4U31905.10 Jcr4U32045.10 Jcr4U32151.10 Jcr4U32308.10 Jcr4U32317.10 Jcr4U32514.10 Jcr4U32520.10 Jcr4U32623.10 Jcr4U32676.10 Jcr4U32913.10 Jcr4U32951.10 Jcr4U33411.10 Jcr4U33441.10
Jcr4U33552.10 Jcr4U33593.10 Jcr4U33597.10 Jcr4U33859.10 Jcr4U34089.10 Jcr4U34294.10 Jcr4U34339.10 Jcr4U34361.10 Jcr4U34365.10 Jcr4U34374.10 Jcr4U34432.10 Jcr4U34445.10 Jcr4U34446.10 Jcr4U34485.10 Jcr4U34488.10 Jcr4U34502.10 Jcr4U34534.10 Jcr4U34537.10 Jcr4U34538.10 Jcr4U34546.10 Jcr4U34567.10 Jcr4U34590.10 Jcr4U34601.10 Jcr4U34602.10 Jcr4U34612.10
Jcr4U34626.10 Jcr4U34662.10 Jcr4U34809.10 Jcr4U34835.10 Jcr4U34933.10 Jcr4U34970.10 Jcr4U34984.10 Jcr4U35303.10 Jcr4U35424.10 Jcr4U35575.10 Jcr4U35785.10 Jcr4U36076.10 Jcr4U36164.10 Jcr4U36526.10 Jcr4U36530.10 Jcr4U36776.10 Jcr4U37477.10 Jcr4U37489.10 Jcr4U37557.10 Jcr4U38416.20 Jcr4U38610.10 Jcr4U38768.10 Jcr4U39001.10 Jcr4U39179.10
